# RNA degradation - Streptomyces flavusporus
KEGG pathway sflu03018
Organism: Streptomyces flavusporus (Prokaryotes > Bacteria > Actinomycetota > Streptomyces)
Projected from a reference pathway through KEGG orthologs, so not all of it need apply to this organism.
Only part of this genome's gene assignments is listed here.
Class: Genetic Information Processing > Folding, sorting and degradation

## Genes
eno (ACKTSN_27890): enolase 1/2/3 [K01689; EC 4.2.1.11]
rho (ACKTSN_15355): transcription termination factor Rho [K03628]
rho (ACKTSN_43275): transcription termination factor Rho [K03628]
dnaK (ACKTSN_01840): molecular chaperone DnaK [K04043]
dnaK (ACKTSN_07855): molecular chaperone DnaK [K04043]
dnaK (ACKTSN_22270): molecular chaperone DnaK [K04043]
groL (ACKTSN_18750): chaperonin GroEL [K04077; EC 5.6.1.7]
groL (ACKTSN_25575): chaperonin GroEL [K04077; EC 5.6.1.7]
ppk2 (ACKTSN_06085): polyphosphate kinase [K22468; EC 2.7.4.34]
